L-cysteine biosynthesis in Martelella mediterranea DSM 17316

Class: Amino-acid biosynthesis. Proteins placed by automatic annotation (unreviewed entries).

Sub-pathway: L-cysteine from L-serine
Step 1 of 2: serine O-acetyltransferase (EC 2.3.1.30). Genes: cysE (Mame_03485, A0A1U9Z592)
  L-serine + acetyl-CoA = O-acetyl-L-serine + CoA [RHEA:24560]
